Chorismate biosynthesis in Falsiroseomonas algicola

Class: Metabolic intermediate biosynthesis. Proteins placed by automatic annotation (unreviewed entries).

Sub-pathway: chorismate from D-erythrose 4-phosphate and phosphoenolpyruvate
Step 2 of 7: 3-dehydroquinate synthase (EC 4.2.3.4); shikimate kinase (EC 2.7.1.71). Genes: aroK (G3576_26495, A0A6M1LT48)
  7-phospho-2-dehydro-3-deoxy-D-arabino-heptonate = 3-dehydroquinate + phosphate [RHEA:21968]
  shikimate + ATP = 3-phosphoshikimate + ADP + H(+) [RHEA:13121]
Step 3 of 7: 3-dehydroquinate dehydratase (EC 4.2.1.10). Genes: aroQ (G3576_21685, A0A6M1LQH0), aroQ (G3576_20500, A0A6M1LR07)
  3-dehydroquinate = 3-dehydroshikimate + H2O [RHEA:21096]
Step 4 of 7: shikimate dehydrogenase (NADP(+)) (EC 1.1.1.25). Genes: aroE (G3576_24630, A0A6M1LT93)
  shikimate + NADP(+) = 3-dehydroshikimate + NADPH + H(+) [RHEA:17737]
Step 6 of 7: 3-phosphoshikimate 1-carboxyvinyltransferase (EC 2.5.1.19). Genes: aroA (G3576_27880, A0A6M1LUH8)
  3-phosphoshikimate + phosphoenolpyruvate = 5-O-(1-carboxyvinyl)-3-phosphoshikimate + phosphate [RHEA:21256]
Step 7 of 7: chorismate synthase (EC 4.2.3.5). Genes: aroC (G3576_22110, A0A6M1LRP5)
  5-O-(1-carboxyvinyl)-3-phosphoshikimate = chorismate + phosphate [RHEA:21020]
